# Protein homeostasis > protein quality control > plastidial Hsp70 chaperone system

Organism: Medicago truncatula
Source: MapMan bin assignment (PLAZA 5.0)

Protein homeostasis > protein quality control > plastidial Hsp70 chaperone system > chaperone (cpHsc70) (1):
- Medtr2g005690

Protein homeostasis > protein quality control > plastidial Hsp70 chaperone system > co-chaperone (Hsp40) (3):
Medtr2g104030, Medtr3g087030, Medtr6g471050

Protein homeostasis > protein quality control > plastidial Hsp70 chaperone system > nucleotide exchange factor (CGE) (2):
Medtr3g073450 Medtr7g087250

Identifier: 19.1.4
Parent bin: Protein homeostasis > protein quality control
Child terms with annotated genes: Protein homeostasis > protein quality control > plastidial Hsp70 chaperone system > chaperone (cpHsc70) (1); Protein homeostasis > protein quality control > plastidial Hsp70 chaperone system > co-chaperone (Hsp40) (3); Protein homeostasis > protein quality control > plastidial Hsp70 chaperone system > nucleotide exchange factor (CGE) (2)
